Organism: Selaginella moellendorffii
Source: MapMan bin assignment (PLAZA 5.0)

Genes assigned to this bin (1):
- SMO141G0165

MapMan bin: Cellular respiration > glycolysis > cytosolic glycolysis > phosphofructokinase activities > ATP-dependent phosphofructokinase
Identifier: 2.1.1.1.1
Parent bin: Cellular respiration > glycolysis > cytosolic glycolysis > phosphofructokinase activities
